Organism: Rubrobacter radiotolerans. Proteins placed by automatic annotation (unreviewed entries).

Other members. Genes: RradSPS_0034 (A0A023WYL4)

Pathway: methylamine degradation (one-carbon metabolism) in Rubrobacter radiotolerans.
